# RNA processing > pre-RNA splicing > spliceosome-associated non-snRNP MOS4-associated complex (MAC)

Organism: Oryza sativa Japonica Group
Source: MapMan bin assignment (MapMan store resource 541)

RNA processing > pre-RNA splicing > spliceosome-associated non-snRNP MOS4-associated complex (MAC) > core components (4):
- LOC4332781 (protein pleiotropic regulatory locus 1)
- LOC_Os01g16010
- LOC4348844 (pre-mRNA-processing factor 19-like)
- LOC4335542 (cell division cycle 5-like protein)

RNA processing > pre-RNA splicing > spliceosome-associated non-snRNP MOS4-associated complex (MAC) > associated components (21):
- LOC4344088 (uncharacterized LOC4344088)
- LOC4333045 (uncharacterized LOC4333045)
- LOC4340263 (zinc finger CCCH domain-containing protein 40-like)
- LOC4330796 (SNW/SKI-interacting protein A-like)
- LOC4339866 (uncharacterized LOC4339866)
- LOC4351510 (protein BUD31 homolog 3-like)
- LOC4329902 (uncharacterized LOC4329902)
- LOC4342926 (zinc finger CCCH domain-containing protein 49-like)
- LOC_Os06g33250
- LOC4337198 (protein BUD31 homolog 1-like)
- LOC4342038 (uncharacterized LOC4342038)
- LOC4324760 (protein BUD31 homolog 1-like)
- LOC4348330 (uncharacterized LOC4348330)
- LOC4332277 (protein MOS2)
- LOC4338942 (protein BUD31 homolog 2-like)
- LOC4332999 (uncharacterized LOC4332999)
- LOC_Os06g12910
- LOC_Os01g49270
- LOC107275655 (SNW/SKI-interacting protein B-like)
- LOC4338298 (uncharacterized LOC4338298)
- LOC4344809 (uncharacterized LOC4344809)

RNA processing > pre-RNA splicing > spliceosome-associated non-snRNP MOS4-associated complex (MAC) > recruitment to spliceosome (1):
LOC4328251

Identifier: 16.1.3
Parent bin: RNA processing > pre-RNA splicing
Child terms with annotated genes: RNA processing > pre-RNA splicing > spliceosome-associated non-snRNP MOS4-associated complex (MAC) > core components (4); RNA processing > pre-RNA splicing > spliceosome-associated non-snRNP MOS4-associated complex (MAC) > associated components (21); RNA processing > pre-RNA splicing > spliceosome-associated non-snRNP MOS4-associated complex (MAC) > recruitment to spliceosome (1)
